One subsystem of EMBL GEMs Xanthobacter autotrophicus Py2, a genome-scale metabolic model of Xanthobacter autotrophicus Py2: 76 reactions and 2 genes.
The model file names no subsystems; reactions are grouped by the subsystem or pathway that their identifiers have in BiGG, VMH, KEGG or MetaCyc, so a group may be only a fragment of its pathway.

reaction | equation | compartment | EC | gene rule | PMID
Acetate transport via diffusion (extracellular to periplasm) | Acetate [extracellular space] <=> Acetate [periplasm] | several | - | WP_012115797.1 | -
Agmatine transport via diffusion (extracellular to periplasm) | Agmatine [extracellular space] <=> Agmatine [periplasm] | several | - | - | -
L-alanine transport via diffusion (extracellular to periplasm) | L-Alanine [extracellular space] <=> L-Alanine [periplasm] | several | - | - | -
Arsenite transport via diffusion (extracellular to periplasm) | Arsenite [extracellular space] <=> Arsenite [periplasm] | several | - | - | -
L-aspartate transport via diffusion (extracellular to periplasm) | L-Aspartate [extracellular space] <=> L-Aspartate [periplasm] | several | - | - | -
Butanesulfonate transport via diffusion (extracellular to periplasm) | Butanesulfonate [extracellular space] <=> Butanesulfonate [periplasm] | several | - | WP_012115797.1 | -
Butyrate transport via diffusion (extracellular to periplasm) | Butyrate (n-C4:0) [extracellular space] <=> Butyrate (n-C4:0) [periplasm] | several | - | WP_012115797.1 | -
Calcium (Ca+2) transport via diffusion (extracellular to periplasm) | Calcium [extracellular space] <=> Calcium [periplasm] | several | 3.6.3.8 | WP_012115797.1 | -
Cadmium (Cd+2) transport via diffusion (extracellular to periplasm) | Cadmium [extracellular space] <=> Cadmium [periplasm] | several | - | WP_012115797.1 | -
Citrate transport via diffusion (extracellular to periplasm) | Citrate [extracellular space] <=> Citrate [periplasm] | several | - | - | -
Chloride (Cl-1) transport via diffusion (extracellular to periplasm) | Chloride [extracellular space] <=> Chloride [periplasm] | several | - | WP_012115797.1 | -
CO2 transport via diffusion (extracellular to periplasm) | CO2 [extracellular space] <=> CO2 [periplasm] | several | - | WP_012115797.1 | -
Cobalt (Co+2) transport via diffusion (extracellular to periplasm) | Co2+ [extracellular space] <=> Co2+ [periplasm] | several | - | WP_012115797.1 | -
Copper (Cu+2) transport via diffusion (extracellular to periplasm) | Cu2+ [extracellular space] <=> Cu2+ [periplasm] | several | - | WP_012115797.1 | -
Copper (Cu+1) transport via diffusion (extracellular to periplasm) | Cu+ [extracellular space] <=> Cu+ [periplasm] | several | - | WP_012115797.1 | -
D-Alanine transport via diffusion (extracellular to periplasm) | D-Alanine [extracellular space] <=> D-Alanine [periplasm] | several | - | - | -
Decanoate transport via diffusion (extracellular to periplasm) | Decanoate (n-C10:0) [extracellular space] <=> Decanoate (n-C10:0) [periplasm] | several | - | - | -
D-lactate transport via diffusion (extracellular to periplasm) | D-Lactate [extracellular space] <=> D-Lactate [periplasm] | several | - | - | -
Ethanesulfonate transport via diffusion (extracellular to periplasm) | Ethanesulfonate [extracellular space] <=> Ethanesulfonate [periplasm] | several | - | WP_012115797.1 | -
Ethanol transport via diffusion (extracellular to periplasm) | Ethanol [extracellular space] <=> Ethanol [periplasm] | several | - | WP_012115797.1 | -
Iron (II) transport via diffusion (extracellular to periplasm) | Fe2+ [extracellular space] <=> Fe2+ [periplasm] | several | - | WP_012115797.1 | -
Iron (III) transport via diffusion (extracellular to periplasm) | Fe3+ [extracellular space] <=> Fe3+ [periplasm] | several | - | WP_012115797.1 | -
Formate transport via diffusion (extracellular to periplasm) | Formate [extracellular space] <=> Formate [periplasm] | several | - | WP_012115797.1 | -
Fumarate transport via diffusion (extracellular to periplasm) | Fumarate [extracellular space] <=> Fumarate [periplasm] | several | - | - | -
Glycero-3-phosphocholine transport via diffusion (extracellular to periplasm) | Sn-Glycero-3-phosphocholine [extracellular space] <=> Sn-Glycero-3-phosphocholine [periplasm] | several | - | - | -
L-galactonate transport via diffusion (extracellular to periplasm) | L-Galactonate [extracellular space] <=> L-Galactonate [periplasm] | several | - | - | -
D-galacturonate transport via diffusion (extracellular to periplasm) | D-Galacturonate [extracellular space] <=> D-Galacturonate [periplasm] | several | - | WP_012115797.1 | -
Glucose transport via diffusion (extracellular to periplasm) | D-Glucose [extracellular space] <=> D-Glucose [periplasm] | several | - | - | -
D-glucuronat transport via diffusion (extracellular to periplasm) | D-Glucuronate [extracellular space] <=> D-Glucuronate [periplasm] | several | - | WP_012115797.1 | -
L-glutamate transport via diffusion (extracellular to periplasm) | L-Glutamate [extracellular space] <=> L-Glutamate [periplasm] | several | - | - | -
Glycerol-2-phosphate transport via diffusion (extracellular to periplasm) | Glycerol 2-phosphate [extracellular space] <=> Glycerol 2-phosphate [periplasm] | several | - | - | -
Glycerol transport via diffusion (extracellular to periplasm) | Glycerol [extracellular space] <=> Glycerol [periplasm] | several | - | WP_012115797.1 | -
Glycine transport via diffusion (extracellular to periplasm) | Glycine [extracellular space] <=> Glycine [periplasm] | several | - | - | -
H2O transport via diffusion (extracellular to periplasm) | H2O [extracellular space] <=> H2O [periplasm] | several | - | WP_012114015.1 or WP_012115797.1 (can also be spontaneous) | -
Hydrogen transport via diffusion (extracellular to periplasm) | H2 [extracellular space] <=> H2 [periplasm] | several | - | WP_012115797.1 | -
3-hydroxycinnamic acid transport via diffusion (extracellular to periplasm) | 3-hydroxycinnamic acid [extracellular space] <=> 3-hydroxycinnamic acid [periplasm] | several | - | - | -
Mercury (Hg+2) transport via diffusion (extracellular to periplasm) | Hg2+ [extracellular space] <=> Hg2+ [periplasm] | several | - | - | -
3-(3-hydroxyphenyl)propionate transport via diffusion (extracellular to periplasm) | 3-(3-hydroxy-phenyl)propionate [extracellular space] <=> 3-(3-hydroxy-phenyl)propionate [periplasm] | several | - | - | -
Proton transport via diffusion (extracellular to periplasm) | H+ [extracellular space] <=> H+ [periplasm] | several | - | WP_012115797.1 | -
Hypoxanthine transport via diffusion (extracellular to periplasm) | Hypoxanthine [extracellular space] <=> Hypoxanthine [periplasm] | several | - | WP_012115797.1 | -
L-isoleucine transport via diffusion (extracellular to periplasm) | L-Isoleucine [extracellular space] <=> L-Isoleucine [periplasm] | several | - | WP_012115797.1 | -
Isethionate transport via diffusion (extracellular to periplasm) | Isethionic acid [extracellular space] <=> Isethionic acid [periplasm] | several | - | WP_012115797.1 | -
Potassium transport via diffusion (extracellular to periplasm) | Potassium [extracellular space] <=> Potassium [periplasm] | several | - | WP_012115797.1 | -
L-leucine transport via diffusion (extracellular to periplasm) | L-Leucine [extracellular space] <=> L-Leucine [periplasm] | several | - | WP_012115797.1 | -
L-lactate transport via diffusion (extracellular to periplasm) | L-Lactate [extracellular space] <=> L-Lactate [periplasm] | several | - | - | -
L-lysine transport via diffusion (extracellular to periplasm) | L-Lysine [extracellular space] <=> L-Lysine [periplasm] | several | - | WP_012115797.1 | -
D-Malate transport via diffusion (extracellular to periplasm) | D-Malate [extracellular space] <=> D-Malate [periplasm] | several | - | - | -
Methanol transport via diffusion (extracellular to periplasm) | Methanol [extracellular space] <=> Methanol [periplasm] | several | - | WP_012115797.1 | -
L-methionine transport via diffusion (extracellular to periplasm) | L-Methionine [extracellular space] <=> L-Methionine [periplasm] | several | - | - | -
Magnesium (Mg+2) transport via diffusion (extracellular to periplasm) | Magnesium [extracellular space] <=> Magnesium [periplasm] | several | - | WP_012115797.1 | -
Manganese (Mn+2) transport via diffusion (extracellular to periplasm) | Mn2+ [extracellular space] <=> Mn2+ [periplasm] | several | - | WP_012115797.1 | -
Molybdate transport via diffusion (extracellular to periplasm) | Molybdate [extracellular space] <=> Molybdate [periplasm] | several | - | WP_012115797.1 | -
Methanesulfonate transport via diffusion (extracellular to periplasm) | Methanesulfonate [extracellular space] <=> Methanesulfonate [periplasm] | several | - | WP_012115797.1 | -
Sodium transport via diffusion (extracellular to periplasm) | Sodium [extracellular space] <=> Sodium [periplasm] | several | - | WP_012115797.1 | -
Ammonia transport via diffusion (extracellular to periplasm) | Ammonium [extracellular space] <=> Ammonium [periplasm] | several | - | WP_012115797.1 (can also be spontaneous) | -
Nickel transport via diffusion (extracellular to periplasm) | Nickel [extracellular space] <=> Nickel [periplasm] | several | - | WP_012115797.1 | -
Nitrite transport via diffusion (extracellular to periplasm) | Nitrite [extracellular space] <=> Nitrite [periplasm] | several | - | WP_012115797.1 | -
Nitrate transport via diffusion (extracellular to periplasm) | Nitrate [extracellular space] <=> Nitrate [periplasm] | several | - | WP_012115797.1 | -
Oxaloacetate transport via diffusion extracellular to periplasm | Oxaloacetate [extracellular space] <=> Oxaloacetate [periplasm] | several | 5.3.2.2 | - | -
Octanoate transport via diffusion (extracellular to periplasm) | Octanoate (n-C8:0) [extracellular space] <=> Octanoate (n-C8:0) [periplasm] | several | - | - | -
Orotate transport via diffusion (extracellular to periplasm) | Orotate [extracellular space] <=> Orotate [periplasm] | several | - | - | -
Phosphate transport via diffusion (extracellular to periplasm) | Phosphate [extracellular space] <=> Phosphate [periplasm] | several | - | WP_012115797.1 | -
Propionate transport via diffusion | Propionate (n-C3:0) [extracellular space] <=> Propionate (n-C3:0) [periplasm] | several | - | WP_012115797.1 | -
L-Prolinylglycine transport via diffusion (extracellular to periplasm) | L-Prolinylglycine [extracellular space] <=> L-Prolinylglycine [periplasm] | several | - | - | -
Putrescine transport via diffusion (extracellular to periplasm) | Putrescine [extracellular space] <=> Putrescine [periplasm] | several | - | - | -
Pyruvate transport via diffusion (extracellular to periplasm) | Pyruvate [extracellular space] <=> Pyruvate [periplasm] | several | - | WP_012115797.1 | -
Shikimate transport via diffusion (extracellular to periplasm) | Shikimate [extracellular space] <=> Shikimate [periplasm] | several | - | - | -
Sulfite transport via diffusion (extracellular to periplasm) | Sulfite [extracellular space] <=> Sulfite [periplasm] | several | - | WP_012115797.1 | -
Sulfate transport via diffusion (extracellular to periplasm) | Sulfate [extracellular space] <=> Sulfate [periplasm] | several | - | WP_012115797.1 | -
Sulfoaceate transport via diffusion (extracellular to periplasm) | Sulfoacetate [extracellular space] <=> Sulfoacetate [periplasm] | several | - | WP_012115797.1 | -
D-tartrate transport via diffusion (extracellular to periplasm) | D-tartrate [extracellular space] <=> D-tartrate [periplasm] | several | - | - | -
Taurine transport via diffusion (extracellular to periplasm) | Taurine [extracellular space] <=> Taurine [periplasm] | several | - | WP_012115797.1 | -
L-threonine transport via diffusion (extracellular to periplasm) | L-Threonine [extracellular space] <=> L-Threonine [periplasm] | several | - | - | -
Thiosulfate transport via diffusion (extracellular to periplasm) | Thiosulfate [extracellular space] <=> Thiosulfate [periplasm] | several | - | WP_012115797.1 | -
L-valine transport via diffusion (extracellular to periplasm) | L-Valine [extracellular space] <=> L-Valine [periplasm] | several | - | WP_012115797.1 | -
Zinc (Zn+2) transport via diffusion (extracellular to periplasm) | Zinc [extracellular space] <=> Zinc [periplasm] | several | - | WP_012115797.1 | -

Subsystem: Transport, Outer Membrane Porin